Chloroalkane and chloroalkene degradation - Enterococcus hirae
KEGG pathway ehr00625
Organism: Enterococcus hirae (Prokaryotes > Bacteria > Bacilli > Enterococcus)
Derived from the reference map by orthology, which does not show that the pathway is active here.
Class: Metabolism > Xenobiotics biodegradation and metabolism

Reactions:
* Chloroacetic acid => Glycolate. Chloroacetic acid + H2O <=> Glycolate + Hydrochloric acid (R05287, EC 3.8.1.2). Catalysed by 2-haloacid dehalogenase: EHR_03950.
* trans-3-Chloro-2-propene-1-ol => trans-3-Chloroallyl aldehyde. trans-3-Chloro-2-propene-1-ol + NAD+ <=> trans-3-Chloroallyl aldehyde + NADH + H+ (R05233, EC 1.1.1.1). Catalysed by acetaldehyde dehydrogenase / alcohol dehydrogenase: EHR_03695.
* cis-3-Chloro-2-propene-1-ol => cis-3-Chloroallyl aldehyde. cis-3-Chloro-2-propene-1-ol + NAD+ <=> cis-3-Chloroallyl aldehyde + NADH + H+ (R05234, EC 1.1.1.1). Catalysed by acetaldehyde dehydrogenase / alcohol dehydrogenase: EHR_03695.
